Organism: Manihot esculenta
Source: MapMan bin assignment (MapMan store resource 540)

Genes assigned to this bin (31):
LOC110602304 LOC110602350 LOC110602562 LOC110602948 LOC110603569 LOC110604102 LOC110604176 LOC110605100 LOC110605626 LOC110606095 LOC110608591 LOC110609383 LOC110609775 LOC110610764 LOC110611051 LOC110611125 LOC110614898 LOC110615064 LOC110618738 LOC110620163 LOC110620422 LOC110620502 LOC110622482 LOC110623021 LOC110628020
LOC110628248 LOC110628904 LOC110630152 LOC110630776 manes.03g020500 manes.s044100

MapMan bin: RNA biosynthesis > transcriptional regulation > transcription factor (HSF)
Identifier: 15.5.13
Parent bin: RNA biosynthesis > transcriptional regulation
